One subsystem of AGORA2 Lachnospiraceae nov ERR1022380, a genome-scale metabolic model of Lachnospiraceae nov ERR1022380, version 2.01: 10 reactions and 11 genes.
Reactions are grouped by the subsystem they have in other AGORA2 strains.

- D-ribulose 5-phosphate(2-) -> 3,4-dihydroxy-2-butanone 4-phosphate + Formate + proton in the cytoplasm. 3,4-Dihydroxy-2-butanone-4-phosphate synthase (EC 4.1.99.12), encoded by ERR1022380.contigs.RAST.CDS.2228 and ERR1022380.contigs.RAST.CDS.2228.
- 4-(1-D-Ribitylamino)-5-aminouracil + 3,4-dihydroxy-2-butanone 4-phosphate -> 6,7-Dimethyl-8-(1-D-ribityl)lumazine + 2 Water + hydrogenphosphate in the cytoplasm. riboflavin synthase (EC 2.5.1.9), encoded by ERR1022380.contigs.RAST.CDS.2229.
- 2 6,7-Dimethyl-8-(1-D-ribityl)lumazine -> 4-(1-D-Ribitylamino)-5-aminouracil + Riboflavin in the cytoplasm. riboflavin synthase (EC 2.5.1.9), encoded by ERR1022380.contigs.RAST.CDS.2227.
- ATP + Riboflavin -> ADP + FMN + proton in the cytoplasm. Riboflavin Kinase (EC 2.7.1.26), encoded by ERR1022380.contigs.RAST.CDS.1063 and ERR1022380.contigs.RAST.CDS.1063.
- ATP + FMN + proton -> Flavin adenine dinucleotide oxidized + Diphosphate in the cytoplasm. FMN Adenylyltransferase (EC 2.7.7.2), encoded by ERR1022380.contigs.RAST.CDS.1063 and ERR1022380.contigs.RAST.CDS.1063.
- GTP + 3 Water -> 2,5-Diamino-6-hydroxy-4-(5-phosphoribosylamino)-pyrimidine + Formate + 2 proton + Diphosphate in the cytoplasm. GTP cyclohydrolase II (EC 3.5.4.25), encoded by ERR1022380.contigs.RAST.CDS.2228.
- 2,5-Diamino-6-hydroxy-4-(5-phosphoribosylamino)-pyrimidine + Water + proton -> 5-Amino-6-(5-phosphoribosylamino)uracil + Ammonium in the cytoplasm. diaminohydroxyphosphoribosylaminopyrimidine deaminase (EC 3.5.4.26), encoded by ERR1022380.contigs.RAST.CDS.2226 and ERR1022380.contigs.RAST.CDS.2226.
- 5-Amino-6-(5-phosphoribosylamino)uracil + proton + Nicotinamide adenine dinucleotide phosphate - reduced -> 5-Amino-6-(5-phosphoribitylamino)uracil + Nicotinamide adenine dinucleotide phosphate in the cytoplasm. 5-amino-6-(5-phosphoribosylamino)uracil reductase (EC 1.1.1.193), encoded by ERR1022380.contigs.RAST.CDS.2226.
- ATP + GTP -> AMP + Guanosine 3-diphosphate 5-triphosphate + proton in the cytoplasm. GTP diphosphokinase (EC 2.7.6.5), encoded by ERR1022380.contigs.RAST.CDS.156 or ERR1022380.contigs.RAST.CDS.2096 or ERR1022380.contigs.RAST.CDS.1183 or ERR1022380.contigs.RAST.CDS.1715 or ERR1022380.contigs.RAST.CDS.853.
- Water + NMN -> hydrogenphosphate + N-Ribosylnicotinamide in the cytoplasm. 5-Nucleotidase (dTMP) (EC 3.1.3.35, 3.1.3.5, 3.1.3.89), encoded by ERR1022380.contigs.RAST.CDS.3112.

Subsystem: Vitamin B2 metabolism